EMBL GEMs Clostridium acetireducens DSM 10703: genome-scale metabolic model of Clostridium acetireducens DSM 10703
Built automatically with CarveMe from the RefSeq genome (Machado et al. 2018, PMID 30192979).

The model has 1024 reactions, 817 metabolites and 456 genes. Metabolites by compartment: cytosol 601, periplasm 112, extracellular space 104.
The model file names no subsystems; reactions are grouped by the subsystem or pathway that their identifiers have in BiGG, VMH, KEGG or MetaCyc, so a group may be only a fragment of its pathway.

Subsystems (reactions, genes):
- Exchange and demand reactions: 105, 0
- Glycerophospholipid metabolism: 90, 11
- Cell Envelope Biosynthesis: 90, 32
- Cofactor and Prosthetic Group Biosynthesis: 78, 56
- Nucleotide Salvage Pathway: 72, 34
- Transport, Inner Membrane: 58, 21
- Transport: 55, 71
- Transport, Outer Membrane Porin: 42, 1
- Alternate Carbon Metabolism: 41, 35
- Membrane Lipid Metabolism: 35, 12
- Transport, extracellular: 26, 13
- Arginine and proline metabolism: 22, 20
- Tyrosine, Tryptophan, and Phenylalanine Metabolism: 21, 28
- Purine and Pyrimidine Biosynthesis: 19, 19
- Glycolysis / Gluconeogenesis: 19, 24
- Inorganic Ion Transport and Metabolism: 17, 4
- Methionine Metabolism: 14, 8
- Threonine and Lysine Metabolism: 14, 13
- Reactions with no subsystem: 11, 7
- Valine, leucine, and isoleucine metabolism: 10, 6
- Histidine metabolism: 10, 9
- Folate Metabolism: 9, 6
- Murein Recycling: 8, 4
- Citric Acid Cycle: 8, 6
- Pentose phosphate pathway: 8, 7
- 4 hydroxyphenylacetate catabolism: 7, 2
- Cysteine Metabolism: 6, 5
- Amino acids and related molecules: 6, 2
- Transport, Outer Membrane: 5, 1
- Lipids: 5, 1
- Alanine and Aspartate Metabolism: 5, 6
- Oxidative Phosphorylation: 5, 4
- Glycine and Serine Metabolism: 5, 8
- Pyruvate metabolism: 4, 5
- Nucleotide Metabolism: 4, 3
- Central Metabolism: 4, 3
- Murein Biosynthesis: 4, 2
- Lysine biosynthesis: 3, 2
- Sulfur metabolism: 3, 0
- Butanoate metabolism: 3, 4
- Pyrimidine metabolism: 3, 3
- Folate biosynthesis: 3, 2
- Valine, leucine and isoleucine degradation: 3, 2
- Glutamate metabolism: 3, 2
- Methylglyoxal Metabolism: 3, 3
- Anaplerotic Reactions: 3, 2
- Nitrogen metabolism: 3, 1
- NAD Metabolism: 3, 2
- Amino Acid Metabolism: 3, 1
- Fatty Acid Degradation: 2, 1
- Tryptophan metabolism: 2, 3
- Aromatic Compound degradation: 2, 0
- cyanophycin metabolism: 2, 2
- Riboflavin metabolism: 2, 2
- Fatty Acid Metabolism: 2, 0
- Galactose metabolism: 2, 0
- Biomass and maintenance functions: 2, 3
- TCA cycle: 2, 2
- Gluconeogenesis: 2, 1
- Glycine, serine, alanine, and threonine metabolism: 2, 1
- Benzoate degradation: 1, 1
- Propanoate metabolism: 1, 0
- Thiamine metabolism: 1, 1
- IMP Biosynthesis: 1, 1
- Cellulose Metabolism: 1, 1
- Phenylacetyl-CoA pathway: 1, 0
- Glycine, serine and threonine metabolism: 1, 0
- One carbon pool by folate: 1, 0
- Putative Transporters: 1, 0
- Glycerolipid metabolism: 1, 1
- Glyoxylate Metabolism: 1, 0
- Nitrite metabolism: 1, 1
- Citrate cycle (TCA cycle): 1, 1
- Photosynthesis: 1, 1
- Energy Metabolism: 1, 2
- Nicotinate and nicotinamide metabolism: 1, 1
- Nitrate Reduction Pathway: 1, 0
- Tyrosine metabolism: 1, 1
- Phenylalanine metabolism: 1, 0
- Alanine, aspartate and glutamate metabolism: 1, 1
- Oxidoreduction of electron transfer metabolites: 1, 0
- Cofactor and Prosthetic Group Metabolism: 1, 2
- Aminosugar metabolism: 1, 2
- UREA CYCLE: 1, 0

Biomass reaction Biomass reaction: 0.000215957 10-Formyltetrahydrofolate + 0.497466 L-Alanine + 0.000215957 S-Adenosyl-L-methionine + 0.286451 L-Arginine + 0.233442 L-Asparagine + 0.233442 L-Aspartate + 52.4155 ATP + 0.00504062 Calcium + 0.00504062 Chloride + 0.000557809 Coenzyme A + 9.68419e-05 Co2+ + 0.129292 CTP + 0.000686609 Cu2+ + 0.0886878 L-Cysteine + 0.0253397 DATP + 0.0261638 DCTP + 0.0261638 DGTP + 0.0253397 DTTP + 0.000215957 Flavin adenine dinucleotide oxidized + 0.00650293 Fe2+ + 0.00756142 Fe3+ + 0.254849 L-Glutamine + 0.254849 L-Glutamate + 0.59329 Glycine + 0.208303 GTP + 47.0666 H2O + 0.0917461 L-Histidine + 0.281354 L-Isoleucine + 0.189029 Potassium + 0.436303 L-Leucine + 0.332324 L-Lysine + 0.148832 L-Methionine + 0.00840103 Magnesium + 0.000215957 5,10-Methylenetetrahydrofolate + 0.000669178 Mn2+ + 9.68419e-05 Menaquinol 8 + 0.00177318 Nicotinamide adenine dinucleotide + 0.000432883 Nicotinamide adenine dinucleotide phosphate + 0.179414 L-Phenylalanine + 0.214074 L-Proline + 0.000215957 Pyridoxal 5'-phosphate + 0.000215957 Riboflavin + 0.208977 L-Serine + 0.004201 Sulfate + 0.000215957 5,6,7,8-Tetrahydrofolate + 0.000215957 Thiamine diphosphate + 0.245675 L-Threonine + 0.0550478 L-Tryptophan + 0.133541 L-Tyrosine + 0.0968419 Undecaprenyl-diphospho-N-acetylmuramoyl-(N-acetylglucosamine)-L-ala-D-glu-meso-2,6-diaminopimeloyl-D-ala-D-ala + 0.139553 UTP + 0.409798 L-Valine + 0.000330231 Zinc => 52.2462 ADP + 52.2462 H+ + 52.242 Phosphate + 0.749462 Diphosphate